Cysteine biosynthesis I

Organism: Zea mays ver5
Source: Plant Reactome R-ZMY-1119331; GO: L-cysteine biosynthetic process (GO:0019344)

Inferred computationally, by protein orthology, from the curated rice pathway; names of forms and residue numbers follow that pathway's proteins.

Parent pathway: Amino acid biosynthesis

Steps in order:

Reaction 1: Serine O-acetyltransferase
Inputs: L-Ser + Ac-CoA
Outputs: OAcSer + CoA-SH
Compartment: cytosol
Enzyme or catalyst: Serine O-acetyltransferase, L-serine O-acetyltransferase activity (EC 2.3.1.30)
Where:
  L-Ser = L-serine zwitterion
  Ac-CoA = acetyl-CoA(4-)
  OAcSer = O-acetyl-L-serine
  CoA-SH = coenzyme A(4-)
  Serine O-acetyltransferase = any of Zm00001eb361640, Zm00001eb002740, Zm00001eb293180
Followed by: step 2

Reaction 2: Cysteine synthase
Inputs: OAcSer + H2S
Outputs: L-Cys + CH3COO-
Compartment: cytosol
Enzyme or catalyst: Cysteine synthase, cysteine synthase activity (EC 2.5.1.47)
Where:
  H2S = hydrosulfide
  L-Cys = L-cysteine zwitterion
  CH3COO- = acetic acid
  Cysteine synthase = any of Zm00001eb032380, Homologues of cysteine synthase (LOC_OS01G74650.1)
  Homologues of cysteine synthase (LOC_OS01G74650.1) = any of Zm00001eb333980, Zm00001eb127210

Members (6): Zm00001eb002740, Zm00001eb032380, Zm00001eb127210, Zm00001eb293180, Zm00001eb333980, Zm00001eb361640